Organism: Jatropha curcas
Source: PlantRegMap
Method: promoter scan with the factor's binding motif, no further support

Genes with the motif in their promoter (345):
Jcr4S13007.20, Jcr4S00174.80, Jcr4U29193.10, Jcr4S02187.10, Jcr4S00344.30, Jcr4S15726.10, Jcr4S00880.60, Jcr4S04670.20, Jcr4S05382.20, Jcr4S16126.60, Jcr4S05652.10, Jcr4S01620.10, Jcr4S03117.20, Jcr4S01187.20, Jcr4S02222.10, Jcr4S11180.30, Jcr4S06532.20, Jcr4S03053.10, Jcr4S05419.20, Jcr4S20380.10, Jcr4S02107.10, Jcr4S00177.140, Jcr4S03447.20, Jcr4S08247.30, Jcr4S05510.10,
Jcr4S08338.30, Jcr4S05419.30, Jcr4S01324.40, Jcr4S07494.10, Jcr4S04907.40, Jcr4S00012.240, Jcr4S14279.10, Jcr4S00072.30, Jcr4S01180.50, Jcr4S05081.10, Jcr4S26568.10, Jcr4S00126.40, Jcr4S22412.10, Jcr4S25928.10, Jcr4S00300.40, Jcr4S01590.120, Jcr4S00940.20, Jcr4S09857.30, Jcr4S02940.70, Jcr4S00036.60, Jcr4S05712.20, Jcr4S07413.10, Jcr4S20309.20, Jcr4S07665.30, Jcr4S00208.290,
Jcr4S01890.20, Jcr4S03291.20, Jcr4S06874.20, Jcr4S03128.10, Jcr4S03021.40, Jcr4S02037.10, Jcr4S01217.40, Jcr4S14046.10, Jcr4S04432.20, Jcr4S07421.10, Jcr4S09771.10, Jcr4S04946.20, Jcr4S07722.10, Jcr4S06453.20, Jcr4S04404.10, Jcr4S00590.70, Jcr4S00194.40, Jcr4S01217.30, Jcr4S04262.50, Jcr4S00213.70, Jcr4S16800.30, Jcr4S00063.140, Jcr4S10074.20, Jcr4S00021.40, Jcr4S04262.10,
Jcr4S00099.60, Jcr4S00106.130, Jcr4S01181.30, Jcr4S00002.30, Jcr4S08220.40, Jcr4S00420.60, Jcr4S05165.30, Jcr4U35635.10, Jcr4S08434.20, Jcr4S17045.10, Jcr4S00409.130, Jcr4S02314.30, Jcr4S01475.30, Jcr4S02902.40, Jcr4S06973.20, Jcr4S03288.60, Jcr4S15642.20, Jcr4S04548.10, Jcr4S04462.60, Jcr4S21368.20, Jcr4S02619.10, Jcr4S01974.120, Jcr4S00057.310, Jcr4S00750.70, Jcr4S05245.20,
Jcr4S08090.10, Jcr4S00034.200, Jcr4S00375.50, Jcr4S00142.10, Jcr4S02545.70, Jcr4S14239.30, Jcr4S00061.40, Jcr4S00166.20, Jcr4U29711.10, Jcr4S00524.90, Jcr4S03332.20, Jcr4S00691.40, Jcr4S00366.40, Jcr4S01921.10, Jcr4S03518.40, Jcr4S00021.370, Jcr4S02552.20, Jcr4S04737.10, Jcr4S00366.20, Jcr4S00981.30, Jcr4S21924.10, Jcr4S00293.90, Jcr4S03208.30, Jcr4S16390.20, Jcr4S03213.40,
Jcr4S00312.80, Jcr4S02150.20, Jcr4S08457.20, Jcr4S06156.20, Jcr4S20376.10, Jcr4S01554.80, Jcr4S00736.160, Jcr4U29314.10, Jcr4S00520.130, Jcr4S03493.70, Jcr4S05490.20, Jcr4S00301.20, Jcr4S00038.70, Jcr4S00782.30, Jcr4S03571.20, Jcr4S17749.10, Jcr4S01556.60, Jcr4S01542.100, Jcr4S05121.10, Jcr4S10861.20, Jcr4S16995.40, Jcr4S15967.20, Jcr4S05593.40, Jcr4S02310.40, Jcr4S01895.30,
Jcr4S01288.30, Jcr4S12233.30, Jcr4S24221.10, Jcr4S02792.20, Jcr4S00256.10, Jcr4S02669.60, Jcr4S01901.30, Jcr4S01621.70, Jcr4S17314.10, Jcr4S01298.10, Jcr4U33184.10, Jcr4S09833.10, Jcr4S03635.60, Jcr4S00177.50, Jcr4S01904.20, Jcr4S00476.80, Jcr4S01862.20, Jcr4S02538.20, Jcr4S00191.90, Jcr4S02955.30, Jcr4S00776.10, Jcr4S00584.110, Jcr4S00349.10, Jcr4S00021.240, Jcr4S04655.30,
Jcr4S07001.10, Jcr4S00006.270, Jcr4S01102.90, Jcr4S16285.20, Jcr4S00343.90, Jcr4S01220.70, Jcr4S00313.140, Jcr4S00128.110, Jcr4S00680.20, Jcr4S02395.30, Jcr4S09375.10, Jcr4S01122.10, Jcr4S06973.30, Jcr4S05353.20, Jcr4S10232.10, Jcr4S05518.30, Jcr4S09089.20, Jcr4S00148.100, Jcr4S01232.30, Jcr4S00259.100, Jcr4S07358.40, Jcr4S02565.20, Jcr4S09290.10, Jcr4S00105.90, Jcr4S02532.80,
Jcr4S00796.40, Jcr4S00535.130, Jcr4S02124.10, Jcr4S12322.10, Jcr4S13140.30, Jcr4S00235.80, Jcr4S01562.20, Jcr4S01613.80, Jcr4S06960.10, Jcr4S15774.40, Jcr4S08278.20, Jcr4S07316.20, Jcr4S00649.30, Jcr4U29883.10, Jcr4U28966.20, Jcr4S00939.30, Jcr4S14610.10, Jcr4S07187.10, Jcr4S13186.20, Jcr4U29046.40, Jcr4S08026.10, Jcr4S05138.40, Jcr4S01043.70, Jcr4S00288.50, Jcr4S28276.10,
Jcr4S00828.100, Jcr4S04151.10, Jcr4S19393.10, Jcr4S11100.20, Jcr4S02912.30, Jcr4S00052.120, Jcr4S15579.10, Jcr4U29208.20, Jcr4S04110.20, Jcr4S01954.70, Jcr4S00574.100, Jcr4S00917.40, Jcr4S26972.20, Jcr4S02802.30, Jcr4S00042.160, Jcr4S00750.50, Jcr4S00297.100, Jcr4S00098.130, Jcr4S00576.30, Jcr4S01203.70, Jcr4S01820.40, Jcr4S01655.10, Jcr4S05415.80, Jcr4S00005.260, Jcr4S00079.120,
Jcr4S00304.30, Jcr4S00037.30, Jcr4S00691.20, Jcr4S06198.20, Jcr4S06578.20, Jcr4S00269.170, Jcr4S01134.30, Jcr4S01157.10, Jcr4S12843.20, Jcr4S00047.100, Jcr4S02805.100, Jcr4S04625.40, Jcr4S00719.130, Jcr4S00615.70, Jcr4S17587.10, Jcr4S00874.50, Jcr4S00425.50, Jcr4S00075.50, Jcr4S08404.10, Jcr4S01174.60, Jcr4S01977.10, Jcr4S13361.10, Jcr4S12876.10, Jcr4S00760.40, Jcr4S00899.30,
Jcr4S03983.10, Jcr4S15982.20, Jcr4S00022.70, Jcr4S00566.70, Jcr4S00131.140, Jcr4S00502.80, Jcr4S16119.10, Jcr4S01519.120, Jcr4S07050.20, Jcr4S16182.30, Jcr4S01509.70, Jcr4S01707.20, Jcr4S03071.40, Jcr4S02750.10, Jcr4S15071.10, Jcr4S00059.110, Jcr4S01820.10, Jcr4S00366.50, Jcr4S00562.110, Jcr4S04672.10, Jcr4S07242.10, Jcr4S02112.40, Jcr4S00297.70, Jcr4S05450.40, Jcr4S04450.10,
Jcr4S09392.10, Jcr4S09408.10, Jcr4S01762.20, Jcr4S02741.20, Jcr4S01285.140, Jcr4S12974.30, Jcr4S08109.20, Jcr4U31032.10, Jcr4S03788.30, Jcr4S05416.20, Jcr4S01139.60, Jcr4S00096.220, Jcr4S11095.10, Jcr4S10051.30, Jcr4S04532.10, Jcr4S00534.60, Jcr4S01038.110, Jcr4S20160.20, Jcr4S05404.40, Jcr4S23150.10, Jcr4S01180.40, Jcr4S00977.70, Jcr4S00053.310, Jcr4S00455.60, Jcr4S15357.10,
Jcr4S03381.20, Jcr4S15591.10, Jcr4S00022.300, Jcr4S20069.20, Jcr4S23109.10, Jcr4U31095.20, Jcr4S05497.30, Jcr4S02165.70, Jcr4S01152.30, Jcr4S01932.40, Jcr4S00379.160, Jcr4S00730.90, Jcr4S00911.10, Jcr4S13215.20, Jcr4S01938.40, Jcr4S00138.50, Jcr4S08431.30, Jcr4S04148.10, Jcr4S00215.100, Jcr4S17379.10

Regulon: Jcr4S05684.30 targets
